Pathway: Methane metabolism - Planococcus dechangensis
KEGG pathway pdec00680
Organism: Planococcus dechangensis (Prokaryotes > Bacteria > Bacilli > Planococcus)
Derived from the reference map by orthology, which does not show that the pathway is active here.
Class: Metabolism > Energy metabolism

Methane is metabolized principally by methanotrophs and methanogens in the global carbon cycle. Methanotrophs consume methane as the only source of carbon, while methanogens produce methane as a metabolic byproduct. Methylotrophs, which are microorganisms that can obtain energy for growth by oxidizing one-carbon compounds, such as methanol and methane, are situated between methanotrophs and methanogens. Methanogens can obtain energy for growth by converting a limited number of substrates to methane under anaerobic conditions. Three types of methanogenic pathways are known: CO2 to methane, methanol to methane, and acetate to methane. Methanogens use 2-mercaptoethanesulfonate (CoM; coenzyme M) as the terminal methyl carrier in methanogenesis and have four enzymes for CoM biosynthesis. Coenzyme B-Coenzyme M heterodisulfide reductase (Hdr), requiring for the final reaction steps of methanogenic pathway, is divided into two types: cytoplasmic HdrABC in most methanogens and membrane-bound HdrED in Methanosarcina species. In methanotrophs and methyltrophs methane is oxidized to form formaldehyde, which is at the diverging point for further oxidation to CO2 for energy source and assimilation for biosynthesis. There are three pathways that convert formaldehyde to C2 or C3 compounds: serine pathway, ribulose monophosphate pathway, and xylulose monophosphate pathway. The first two pathways are found in prokaryotes and the third is found in yeast. As a special case of methylotrophs, various amines can be used as carbon sources in trimethylamine metabolism.

Formaldehyde assimilation, ribulose monophosphate pathway (module M00345, complete in this genome):
1) D-Ribulose 5-phosphate + Formaldehyde <=> D-arabino-Hex-3-ulose 6-phosphate (R05338, EC 4.1.2.43). Catalysed by 3-hexulose-6-phosphate synthase: hxlA (H1Q58_12160).
2) D-arabino-Hex-3-ulose 6-phosphate <=> D-Fructose 6-phosphate (R05339, EC 5.3.1.27). Catalysed by 6-phospho-3-hexuloisomerase: hxlB (H1Q58_12155).
3) D-Fructose 6-phosphate => D-Fructose 1,6-bisphosphate. ATP + D-Fructose 6-phosphate <=> ADP + D-Fructose 1,6-bisphosphate (R00756, EC 2.7.1.11). Catalysed by 6-phosphofructokinase 1: pfkA (H1Q58_06575).
4) D-Fructose 1,6-bisphosphate <=> D-Glyceraldehyde 3-phosphate. D-Fructose 1,6-bisphosphate <=> Glycerone phosphate + D-Glyceraldehyde 3-phosphate (R01068, EC 4.1.2.13). Catalysed by fructose-bisphosphate aldolase, class I: H1Q58_04220; fructose-bisphosphate aldolase, class II: H1Q58_13220.

Serine biosynthesis, glycerate-3P => serine (module M00020, partly present):
1) 3-Phospho-D-glycerate => 3-Phosphonooxypyruvate. 3-Phospho-D-glycerate + NAD+ <=> 3-Phosphonooxypyruvate + NADH + H+ (R01513, EC 1.1.1.95). Catalysed by D-3-phosphoglycerate dehydrogenase / 2-oxoglutarate reductase: H1Q58_14055.
2) 3-Phosphonooxypyruvate => O-Phospho-L-serine. Reaction R04173. No gene is listed for this step.
3) O-Phospho-L-serine => L-Serine. O-Phospho-L-serine + H2O <=> L-Serine + Orthophosphate (R00582, EC 3.1.3.3). Catalysed by phosphoserine phosphatase: H1Q58_14050.

Further reactions:
Glycine => L-Serine. 5,10-Methylenetetrahydrofolate + Glycine + H2O <=> Tetrahydrofolate + L-Serine (R00945, EC 2.1.2.1). Catalysed by glycine hydroxymethyltransferase: H1Q58_13155.
2-Phospho-D-glycerate <=> Phosphoenolpyruvate. 2-Phospho-D-glycerate <=> Phosphoenolpyruvate + H2O (R00658, EC 4.2.1.11). Catalysed by enolase 1/2/3: eno (H1Q58_05640).
Oxaloacetate => (S)-Malate. (S)-Malate + NAD+ <=> Oxaloacetate + NADH + H+ (R00342, EC 1.1.1.37). Catalysed by malate dehydrogenase: mdh (H1Q58_06600).
Acetate <=> Acetyl-CoA. ATP + Acetate + CoA <=> AMP + Diphosphate + Acetyl-CoA (R00235, EC 6.2.1.1). Catalysed by acetyl-CoA synthetase: acsA (H1Q58_06400), H1Q58_06460, H1Q58_13705.
(2R)-3-Sulfolactate => 3-Sulfopyruvate. (2R)-3-Sulfolactate + NAD+ <=> 3-Sulfopyruvate + NADH + H+ (R07136, EC 1.1.1.37). Catalysed by malate dehydrogenase: mdh.
D-Fructose 1,6-bisphosphate => D-Fructose 6-phosphate. D-Fructose 1,6-bisphosphate + H2O <=> D-Fructose 6-phosphate + Orthophosphate (R00762, EC 3.1.3.11). Catalysed by fructose-1,6-bisphosphatase II: glpX (H1Q58_13205); fructose-1,6-bisphosphatase III: H1Q58_15300.
L-Serine => 5,10-Methylenetetrahydromethanopterin. L-Serine + 5,6,7,8-Tetrahydromethanopterin <=> 5,10-Methylenetetrahydromethanopterin + Glycine + H2O (R09099, EC 2.1.2.1). Catalysed by glycine hydroxymethyltransferase: H1Q58_13155.
2-Phospho-D-glycerate <=> 3-Phospho-D-glycerate (R01518, EC 5.4.2.11, 5.4.2.12). Catalysed by 2,3-bisphosphoglycerate-dependent phosphoglycerate mutase: H1Q58_11460; 2,3-bisphosphoglycerate-independent phosphoglycerate mutase: H1Q58_05635.
S-(Hydroxymethyl)glutathione => S-Formylglutathione. S-(Hydroxymethyl)glutathione + NAD+ <=> S-Formylglutathione + NADH + H+ (R06983, EC 1.1.1.284). Catalysed by S-(hydroxymethyl)glutathione dehydrogenase / alcohol dehydrogenase: H1Q58_13650.

Compounds on the reference map, across all species:
CO2; Pyruvate; Acetyl-CoA; Acetate; Oxaloacetate; Glycine; Glyoxylate; Formate; L-Serine; Formaldehyde; Phosphoenolpyruvate; L-Tyrosine; D-Fructose 6-phosphate; Tetrahydrofolate; Glycerone phosphate; D-Glyceraldehyde 3-phosphate; Methanol; 5,10-Methylenetetrahydrofolate; (S)-Malate; Hydroxypyruvate; Glycerone; 3-Phospho-D-glycerate; D-Ribulose 5-phosphate; Methylamine; Acetyl phosphate; D-Xylulose 5-phosphate; CO; D-Glycerate; 2-Oxoadipate; D-Fructose 1,6-bisphosphate; Tyramine; Dimethylamine; Trimethylamine; Sulfoacetaldehyde; 2-Phospho-D-glycerate; Methanofuran; Coenzyme F420; Formylmethanofuran; O-Phospho-L-serine; S-Formylglutathione; N-Methyl-L-glutamate; Reduced coenzyme F420; Trimethylamine N-oxide; 5,6,7,8-Tetrahydromethanopterin; 5-Formyl-5,6,7,8-tetrahydromethanopterin; Methane; 3-Phosphonooxypyruvate; Coenzyme M; 2-(Methylthio)ethanesulfonate; 5,10-Methenyltetrahydromethanopterin; L-Malyl-CoA; 5,10-Methylenetetrahydromethanopterin; 5-Methyl-5,6,7,8-tetrahydromethanopterin; Coenzyme B; 5-Amino-6-(1-D-ribitylamino)uracil; Coenzyme M 7-mercaptoheptanoylthreonine-phosphate heterodisulfide; 3-Sulfopyruvate; D-arabino-Hex-3-ulose 6-phosphate; (2R)-O-Phospho-3-sulfolactate; (2R)-3-Sulfolactate; S-(Hydroxymethyl)glutathione; (R)-(Homo)2-citrate; 2-Oxopimelate; 2-Oxosuberate; 7-Oxoheptanoic acid; 7-Mercaptoheptanoic acid; 7-Mercaptoheptanoylthreonine; (-)-threo-Iso(homo)2-citrate; (R)-(Homo)3-citrate; (-)-threo-Iso(homo)3-citrate; 5-Methyl-H4SPT; Tetrahydrosarcinapterin; Coenzyme F420-3; Coenzyme F420-1; Coenzyme F420-0; 7,8-Didemethyl-8-hydroxy-5-deazariboflavin; (2S)-Lactyl-2-diphospho-5'-guanosine; (2S)-2-Phospholactate; cis-(Homo)2-aconitate; cis-(Homo)3-aconitate; gamma-Glutamyltyramine; (5-Formylfuran-3-yl)methyl phosphate; [5-(Aminomethyl)furan-3-yl]methyl phosphate; [5-(Aminomethyl)furan-3-yl]methyl diphosphate; (4-{4-[2-(gamma-L-Glutamylamino)ethyl]phenoxymethyl}furan-2-yl)methanamine; 5-Amino-5-(4-hydroxybenzyl)-6-(D-ribitylimino)-5,6-dihydrouracil; Dehydro coenzyme F420-0; Enolpyruvoyl-2-diphospho-5'-guanosine

Modules complete in this genome:
Formaldehyde assimilation, ribulose monophosphate pathway (M00345)

Related pathways:
Glycolysis / Gluconeogenesis; Pentose phosphate pathway; Glycine, serine and threonine metabolism; Lysine biosynthesis; Glyoxylate and dicarboxylate metabolism; Other carbon fixation pathways; Riboflavin metabolism; Folate biosynthesis; Nitrogen metabolism; Sulfur metabolism
